A KEGG organism pathway
Organism: Petromyzon marinus (sea lamprey) (Eukaryotes > Animals > other Vertebrates > Jawless fishes)
Derived from the reference map by orthology, which does not show that the pathway is active here.

Interactions and regulation (reference wiring, genes placed by orthology)
  Acetylcholine activates CHRM4 group (CHRM4, 116939635 [CHRM3], 116953866 [CHRM3], 116948318 [CHRM3], 116937103 [CHRM3], 116956383 [CHRM4], 116945452 [CHRM4], 116943132 [CHRM5]).
  L-Adrenaline/L-Noradrenaline activates ADRA2C group (ADRA2C, ADRB1, 116940645 [ADRA1D], 116941300 [ADRA1D], 116941367 [ADRA2C], 116947461 [ADRB1], 116941334 [ADRB1]).
  Dopamine activates DRD2 group (DRD2, 116945601 [DRD4], 116940053 [DRD4], 116940611 [DRD5]).
  116942313 [GHRL] activates 116952618 [GHSR]/116954588 [GHSR]/116956262 [GHSR].
  POM/103091808 [POMC]/116942582 [POMC] activates 116945854 [MC5R]/116952094 [MC5R].
  TRYPA3 group (TRYPA3, F2, PLG, 116946930 [PRSS1_2_3], 116953417 [PRSS1_2_3], 116954243 [PRSS1_2_3], 116954252 [PRSS1_2_3], 116955430 [PRSS1_2_3], 116948756 [PRSS1_2_3], 116948757 [PRSS1_2_3], 116948758 [PRSS1_2_3], 116948759 [PRSS1_2_3], 116948764 [PRSS1_2_3], 116948765 [PRSS1_2_3], 116948825 [PRSS1_2_3], 116948826 [PRSS1_2_3], 116948827 [PRSS1_2_3], 103091700 [PRSS1_2_3], 103091791 [PRSS1_2_3], 116948967 [PRSS1_2_3], 116948968 [PRSS1_2_3], 116942717 [PRSS1_2_3], 116942812 [PRSS1_2_3], 116938368 [PRSS1_2_3]) activates 116947364 [F2R] group (116947364 [F2R], 116939641 [F2RL1], 116947897 [F2RL1], 116950768 [F2RL1]).
  OXT activates 116949375 [AVPR1A] group (116949375 [AVPR1A], 116951231 [AVPR1A], 116942315 [AVPR1B], 116942321 [AVPR2], 116949433 [AVPR2]).
  Anandamide/2-Arachidonoylglycerol activates CNR1.
  116945650 [CALC] group (116945650 [CALC], 116956510 [CALC], 116944467 [CALC], 103091706 [ADM]) activates 116948589 [CALCR]/116943889 [CALCR]/116944972 [CALCRL].
  116953037 [CRH] group (116953037 [CRH], 116941573 [CRH], 116942592 [CRH], 116952760 [UCN2_3]) activates 116949709 [CRHR2]/116943861 [CRHR2]/116937863 [CRHR2].
  Calcitonin activates 116948589 [CALCR]/116943889 [CALCR]/116944972 [CALCRL].
  116941055 [LYPD6] group (116941055 [LYPD6], 116948635 [LYPD6], 116938610 [LYPD6], 116943850 [LYNX1]) activates CHRNA1 group (CHRNA1, CHRNA2, CHRNA7, CHRNB1, CHRND, 116945227 [CHRNA2], 116940461 [CHRNA3], 116951414 [CHRNA4], 116940454 [CHRNA5], 116942120 [CHRNA7], 116945871 [CHRNA10], 116943031 [CHRNA10], 116940468 [CHRNB4], 116940486 [CHRNB4], 116954513 [CHRNG]).
  N-Acetylaspartylglutamate activates GRIN1 group (GRIN1, 116955187 [GRIN2A], 116946279 [GRIN2B], 116949578 [GRIN2B], 116951640 [GRIN2B], 116951983 [GRIN3A]).
  4-Aminobutanoate activates GABRA2 group (GABRA2, 116955690 [GABRA], 116955782 [GABRA], 116943053 [GABRA], 116943683 [GABRA], 116943684 [GABRA], 116958331 [GABRA], 116943685 [GABRB], 116958332 [GABRB], 116955715 [GABRG], 116943682 [GABRG], 116940663 [GABRP], 116941233 [GABRP], 116955556 [GABRR], 116937925 [GABRR]).
  Acetylcholine activates CHRNA1 group.
  Serotonin activates HTR2A group (HTR2A, HTR4, HTR5A, HTR7, 116952986 [HTR1], 116942066 [HTR1], 116942067 [HTR1], 116950685 [HTR1], 116950742 [HTR1], 116952606 [HTR2], 116954537 [HTR2], 116939610 [HTR4], 116939614 [HTR4], 116939742 [HTR4], 116956581 [HTR4], 116957575 [HTR4], 116950582 [HTR4], 116944320 [HTR4], 116944321 [HTR4], 116944332 [HTR4], 116944333 [HTR4], 116944334 [HTR4], 116944336 [HTR4], 116944351 [HTR4], 116944352 [HTR4], 116944353 [HTR4], 116944444 [HTR4], 116944450 [HTR4], 116944453 [HTR4], 116944469 [HTR4], 116944499 [HTR4], 116944501 [HTR4], 116944503 [HTR4], 116944515 [HTR4], 116944522 [HTR4], 116944523 [HTR4], 116944524 [HTR4], 116944526 [HTR4], 116944527 [HTR4], 116944528 [HTR4], 116944529 [HTR4], 116944530 [HTR4], 116944531 [HTR4], 116944532 [HTR4], 116944534 [HTR4], 116944535 [HTR4], 116944536 [HTR4], 116944537 [HTR4], 116944538 [HTR4], 116944539 [HTR4], 116944657 [HTR4], 116944658 [HTR4], 116944659 [HTR4], 116944678 [HTR4], 116944681 [HTR4], 116940885 [HTR5], 116943816 [HTR5]).
  Histamine activates HRH3 group (HRH3, 116940537 [HRH2], 116940758 [HRH2], 116941309 [HRH2]).
  Tyramine/Tryptamine/Octopamine activates 116955711 [TAAR]/116944452 [TAAR].
  116948675 [NPFF]/116943883 [NPFF] activates NPFFR1/116940382 [NPFFR1].
  116940923 [PRH]/116948722 [PRH] activates PRLHR group (PRLHR, 116954000 [PRLHR], 116941411 [PRLHR], 116948287 [PRLHR]).
  116941314 [GNRH]/103091752 [GNRH] activates GNRHR/103091819 [GNRHR]/103091739 [GNRHR].
  GCG/103091771 [GCG]/116943949 [GCG] activates 116946048 [GCGR]/116951503 [GCGR].
  GCG/103091771 [GCG]/116943949 [GCG] activates 116943261 [GLP1R]/116946137 [GLP2R].
  ATP/UTP/ADP activates 116939228 [P2RX2] group (116939228 [P2RX2], 116944327 [P2RX2], 116957483 [P2RX4], 116937928 [P2RX4], 116938822 [P2RX4], 116939245 [P2RX5], 116940805 [P2RX5], 116957757 [P2RX5]).
  L-Glutamate activates GRIK2 group (GRIK2, GRIK5, GRIN1, 116937492 [GRIA2], 116953367 [GRIA4], 116955148 [GRIA4], 116956006 [GRIA4], 116937868 [GRIA4], 116942823 [GRIA4], 116941388 [GRIK1], 116953441 [GRIK2], 116955637 [GRIK2], 116951086 [GRID1], 116940164 [GRID2], 116951004 [GRID2], 116955187 [GRIN2A], 116946279 [GRIN2B], 116949578 [GRIN2B], 116951640 [GRIN2B], 116951983 [GRIN3A]).
  L-Aspartate activates GRIK2 group.
  L-Cysteate activates GRIK2 group.
  L-Homocysteic acid activates GRIK2 group.
  103091697 [NPY]/103091718 [PYY]/103091685 [PYY] activates NPY2R group (NPY2R, NPY5R, 116940248 [NPY1R], 116951001 [NPY1R], 116956249 [GPR83]).
  116951529 [NPB] activates 116946647 [NPBWR2]/116941636 [NPBWR2]/116942689 [NPBWR2].
  116958695 [TSHB] activates 103091684 [TSHR]/103091775 [TSHR].
  GPHB5 group (GPHB5, 116953955 [GPHA2], 103091845 [GPHA2], 116948436 [GPHB5]) activates 103091684 [TSHR]/103091775 [TSHR].
  Melatonin activates 116943525 [MTNR1A].
  1-Acyl-sn-glycerol 3-phosphate activates 116942972 [LPAR1] group (116942972 [LPAR1], 116943722 [LPAR1], 116937302 [LPAR1], 116937317 [LPAR1], 116958718 [LPAR1], 116937619 [LPAR1], 116937921 [LPAR1], 116951889 [LPAR1]).
  Glycine activates GLRB group (GLRB, 116957524 [GLRA1], 116957526 [GLRA1], 116946054 [GLRA2], 116942297 [GLRA2], 116957528 [GLRA2], 116943585 [GLRA2], 116939606 [GLRA3], 116939741 [GLRA3], 116946031 [GLRA3], 116955670 [GLRA3], 116942295 [GLRA3], 116957525 [GLRA3], 116957527 [GLRA3], 116957533 [GLRA3], 116957536 [GLRA3], 116957538 [GLRA3], 116957557 [GLRA3], 116937586 [GLRB]).
  beta-Alanine activates GLRB group.
  Taurine activates GLRB group.
  Bombesin activates GRPR/116953326 [NMBR].
  POM group (POM, 103091808 [POMC], 116942582 [POMC], 116946631 [PENK], 116941653 [PENK], 116945248 [PENK], 116942643 [PDYN]) activates 116941782 [OPRD1] group (116941782 [OPRD1], 116946646 [OPRM1], 116941635 [OPRM1], 116942688 [OPRM1], 116953870 [OPRM1]).
  Morphine activates 116941782 [OPRD1] group.
  Endomorphin-1/Endomorphin-2 activates 116941782 [OPRD1] group.
  Prostaglandin E2 activates PTGER3 group (PTGER3, PTGER4, 116941685 [PTGER1], 116947107 [PTGER4], 116948312 [PTGER4]).
  Sphingosine 1-phosphate/Sphinganine 1-phosphate activates S1PR1 group (S1PR1, 116951873 [S1PR1], 116938891 [S1PR1], 116938907 [S1PR3]).
  116941728 [VIP]/116942618 [VIP]/116945199 [VIP] activates 116948614 [VIPR1]/116949219 [VIPR1].
  Porphyrin activates TSPO.
  CCK activates CCKAR.
  SST activates 116939655 [SSTR4] group (116939655 [SSTR4], 116947189 [SSTR4], 116948367 [SSTR4], 116943237 [SSTR4], 116946230 [SSTR5], 116951513 [SSTR5]).
  Prostaglandin I2 activates PTGER2/116939436 [PTGIR].
  Thromboxane A2 activates 116951937 [TBXA2R].
  116943509 [RLN3]/116943826 [RLN3]/116951828 [RLN3] activates RXFP1 group (RXFP1, RXFP3, 116958352 [RXFP1], 116940048 [RXFP3], 116950703 [RXFP3]).
  L-Glutamate/L-Aspartate/L-Cysteate activates GRM8 group (GRM8, 116953319 [GRM1], 116942374 [GRM3], 116949365 [GRM3], 116951105 [GRM3], 116955616 [GRM5], 116949408 [GRM7], 116951132 [GRM8]).
  Triiodothyronine/Thyroxine activates 116940944 [THRA] group (116940944 [THRA], 116943970 [THRA], 116938798 [THRA], 116954637 [THRB]).
  116946506 [EDN1] group (116946506 [EDN1], 116953505 [EDN1], 116941681 [EDN1], 116942668 [EDN1], 116957804 [EDN3]) activates EDNRB/103091796 [EDNRB].
  GAL activates GALR1/GALR2/116944161 [GALR1].
  Adenosine activates 116939267 [ADORA2A]/116950317 [ADORA2A]/116948371 [ADORA3].
  ATP/UTP/ADP activates 116940096 [P2RY2] group (116940096 [P2RY2], 116954156 [P2RY1], 116954169 [P2RY1], 116954281 [P2RY1], 116954440 [P2RY1], 116949507 [P2RY1], 116952499 [P2RY1], 116952501 [P2RY1], 116954412 [P2RY4], 116954496 [P2RY4], 116952521 [P2RY4], 116954409 [P2RY6], 116952554 [LPAR6], 116954559 [LPAR6], 116948044 [LPAR6], 116941444 [LPAR6], 116941450 [LPAR6], 116957176 [LPAR6], 116952456 [LPAR6], 116947363 [P2RY8], 116947896 [P2RY8]).
  Leukotriene C4/Leukotriene D4/Leukotriene E4 activates 116954459 [CYSLTR1] group (116954459 [CYSLTR1], 116954460 [CYSLTR1], 116954462 [CYSLTR1], 116954463 [CYSLTR1], 116954464 [CYSLTR1], 116954600 [CYSLTR1], 116949511 [CYSLTR1], 116951931 [CYSLTR1], 116951986 [CYSLTR1]).
  4-Aminobutanoate activates GABBR2 group (GABBR2, 116941097 [GABBR], 116948019 [GABBR], 116954934 [GABBR], 116944955 [GABBR]).
  Progesterone activates PGRMC1/116958342 [PGRMC1_2].
  Progesterone activates PAQR9.
  Progesterone activates the complex of PGRMC1/116958342 [PGRMC1_2] + TMEM97.

Genes
  116939635: muscarinic acetylcholine receptor M3-like [K04131]
  116953866: muscarinic acetylcholine receptor M1-like [K04131]
  116948318: muscarinic acetylcholine receptor M1-like [K04131]
  116937103: melanopsin-like [K04131]
  CHRM4 (116940023): muscarinic acetylcholine receptor M4 [K04132]
  116956383: muscarinic acetylcholine receptor M2-like [K04132]
  116945452: muscarinic acetylcholine receptor M4-like [K04132]
  116943132: muscarinic acetylcholine receptor M5-like [K04133]
  116940645: alpha-1A adrenergic receptor-like [K04137]
  116941300: alpha-1A adrenergic receptor-like [K04137]
  ADRA2C (116940578): alpha-2C adrenergic receptor [K04140]
  116941367: alpha-2C adrenergic receptor-like [K04140]
  116947461: beta-1 adrenergic receptor-like [K04141]
  116941334: beta-2 adrenergic receptor-like [K04141]
  ADRB1 (116940592): beta-1 adrenergic receptor isoform X1 [K04142]
  DRD2 (116948140): D(2) dopamine receptor isoform X1 [K04145]
  116945601: D(4) dopamine receptor-like isoform X1 [K04147]
  116940053: D(4) dopamine receptor-like [K04147]
  116940611: D(1) dopamine receptor-like [K05840]
  116940537: histamine H2 receptor-like [K04150]
  116940758: histamine H2 receptor-like [K04150]
  116941309: histamine H2 receptor-like [K04150]
  HRH3 (116945958): histamine H3 receptor-like [K04151]
  116952986: 5-hydroxytryptamine receptor 1F-like [K04153]
  116942066: 5-hydroxytryptamine receptor 1A-like [K04153]
  116942067: 5-hydroxytryptamine receptor 1A-like [K04153]
  116950685: 5-hydroxytryptamine receptor 1A-like isoform X1 [K04153]
  116950742: 5-hydroxytryptamine receptor 1A-like [K04153]
  116952606: 5-hydroxytryptamine receptor 2B-like [K04157]
  116954537: 5-hydroxytryptamine receptor 2B-like [K04157]
  HTR2A (116956238): 5-hydroxytryptamine receptor 2A-like [K04157]
  116939610: trace amine-associated receptor 13c-like [K04160]
  116939614: trace amine-associated receptor 13c-like [K04160]
  116939742: 5-hydroxytryptamine receptor 4-like [K04160]
  HTR4 (116940638): 5-hydroxytryptamine receptor 4 isoform X1 [K04160]
  116956581: trace amine-associated receptor 4-like [K04160]
  116957575: 5-hydroxytryptamine receptor 4-like [K04160]
  116950582: trace amine-associated receptor 4-like [K04160]
  116944320: histamine H2 receptor-like [K04160]
  116944321: trace amine-associated receptor 7b-like [K04160]
  116944332: 5-hydroxytryptamine receptor 1A-like [K04160]
  116944333: trace amine-associated receptor 13c-like [K04160]
  116944334: trace amine-associated receptor 13c-like [K04160]
  116944336: trace amine-associated receptor 4-like [K04160]
  116944351: trace amine-associated receptor 9-like [K04160]
  116944352: 5-hydroxytryptamine receptor 1A-like [K04160]
  116944353: trace amine-associated receptor 7b-like [K04160]
  116944444: trace amine-associated receptor 13c-like [K04160]
  116944450: trace amine-associated receptor 8c-like [K04160]
  116944453: trace amine-associated receptor 4-like [K04160]
  116944469: LOW QUALITY PROTEIN: trace amine-associated receptor 13c-like [K04160]
  116944499: octopamine receptor-like [K04160]
  116944501: 5-hydroxytryptamine receptor 1A-like [K04160]
  116944503: trace amine-associated receptor 4-like [K04160]
  116944515: trace amine-associated receptor 13c-like [K04160]
  116944522: trace amine-associated receptor 9-like [K04160]
  116944523: trace amine-associated receptor 9-like [K04160]
  116944524: 5-hydroxytryptamine receptor 1A-alpha-like [K04160]
  116944526: trace amine-associated receptor 8a-like [K04160]
  116944527: 5-hydroxytryptamine receptor 1A-alpha-like [K04160]
  116944528: trace amine-associated receptor 8b-like [K04160]
  116944529: 5-hydroxytryptamine receptor 1A-like [K04160]
  116944530: 5-hydroxytryptamine receptor 1A-like [K04160]
  116944531: dopamine receptor 2-like [K04160]
  116944532: trace amine-associated receptor 1-like [K04160]
  116944534: trace amine-associated receptor 1-like [K04160]
  116944535: trace amine-associated receptor 9-like [K04160]
  116944536: trace amine-associated receptor 9-like [K04160]
  116944537: trace amine-associated receptor 7b-like [K04160]
  116944538: trace amine-associated receptor 7d-like [K04160]
  116944539: trace amine-associated receptor 7g-like [K04160]
  116944657: trace amine-associated receptor 4-like [K04160]
  116944658: dopamine receptor 2-like [K04160]
  116944659: trace amine-associated receptor 1-like [K04160]
  116944678: trace amine-associated receptor 4-like [K04160]
  116944681: trace amine-associated receptor 4-like [K04160]
  HTR5A (116945647): 5-hydroxytryptamine receptor 5A-like [K04161]
  116940885: LOW QUALITY PROTEIN: 5-hydroxytryptamine receptor 5A-like [K04161]
  116943816: 5-hydroxytryptamine receptor 5A-like isoform X1 [K04161]
  HTR7 (116941380): 5-hydroxytryptamine receptor 7 [K04163]
  116955711: trace amine-associated receptor 7b-like [K05051]
  116944452: trace amine-associated receptor 7b-like [K05051]
  116952498: type-1 angiotensin II receptor A-like [K04166]
  116939224: apelin receptor A-like [K04174]
  116939226: apelin receptor A-like [K04174]
  116938266: apelin receptor B-like [K04174]
  GRPR (116952977): gastrin-releasing peptide receptor-like [K04168]
  116953326: gastrin-releasing peptide receptor-like [K04168]
  116948388: B1 bradykinin receptor-like [K03916]
  116942274: complement C3 [K03990]
  116942275: complement C3-like [K03990]
  CCK (116945149): cholecystokinin [K05226]
  CCKAR (116952682): cholecystokinin receptor type A-like isoform X1 [K04194]
  116946506: endothelin-1-like [K16366]
  116953505: endothelin-3-like [K16366]
  116941681: endothelin-2-like isoform X1 [K16366]
  116942668: endothelin-2-like [K16366]
  116957804: endothelin-3-like [K05227]
  103091796: endothelin receptor type B isoform X1 [K04198]
  EDNRB (116943497): endothelin receptor type B-like [K04198]
  GAL (116939897): galanin peptides isoform X1 [K05244]
  GALR1 (116945983): galanin receptor type 1 isoform X1 [K04230]
  116944161: galanin receptor type 1-like [K04230]
  GALR2 (116951367): galanin receptor type 2 [K04231]
  116942313: appetite-regulating hormone-like isoform X1 [K05254]
  116952618: growth hormone secretagogue receptor type 1-like [K04284]
  116954588: growth hormone secretagogue receptor type 1-like [K04284]
  116956262: growth hormone secretagogue receptor type 1-like [K04284]
  116941366: G-protein coupled receptor 54-like [K08374]
  116948923: G-protein coupled receptor 54-like isoform X1 [K08374]
  103091808: pro-opiomelanocortin [K05228]
  116942582: pro-opiomelanocortin-like [K05228]
  POM (103091817): pro-opiomelanocortin [K05228]
  116945854: melanocortin receptor 5-like [K04203]
  116952094: melanocortin receptor 4-like [K04203]
  116940355: neurotensin receptor type 2-like [K05052]
  116941362: growth hormone secretagogue receptor type 1-like [K05052]
  116950494: neuromedin-U receptor 1-like [K05052]
  116942821: neuromedin-U receptor 2-like [K05053]
  116948675: uncharacterized protein LOC116948675 [K05247]
  116943883: uncharacterized protein LOC116943883 [K05247]
  116940382: neuropeptide FF receptor 1-like [K04240]
  NPFFR1 (116951023): neuropeptide FF receptor 1 [K04240]
  NPSR1 (116945279): neuropeptide S receptor [K08376]
  103091697: neuropeptide Y [K05232]
  103091718: peptide YY-like [K05233]
  103091685: peptide YY-like [K05233]
  116940248: neuropeptide Y receptor type 1-like [K04204]
  116951001: neuropeptide Y receptor type 1-like [K04204]
  NPY2R (116941293): neuropeptide Y receptor type 2 [K04205]
  NPY5R (116950960): neuropeptide Y receptor type 5 [K04207]
  116956249: probable G-protein coupled receptor 83 [K04210]
  116951529: neuropeptide B-like [K05267]
  116946647: neuropeptides B/W receptor type 1-like [K08377]
  116941636: neuropeptides B/W receptor type 1-like [K08377]
  116942689: neuropeptides B/W receptor type 1-like [K08377]
  116941603: neurotensin receptor type 1-like [K04211]
  116942540: neurotensin receptor type 1-like [K04211]
  116946631: proenkephalin-A-like [K18832]
  116941653: proenkephalin-A-like [K18832]
  116945248: RNA-binding motif protein, X-linked-like-3 [K18832]
  116942643: proenkephalin-A-like isoform X1 [K15840]
  116941782: delta-type opioid receptor-like [K04213]
  116946646: delta-type opioid receptor-like [K04215]
  116941635: delta-type opioid receptor-like [K04215]
  116942688: delta-type opioid receptor-like [K04215]
  116953870: delta-type opioid receptor-like [K04215]
  SST (116937190): somatostatin [K05237]
  116939655: somatostatin receptor type 1-like [K04220]
  116947189: somatostatin receptor type 1-like [K04220]
  116948367: somatostatin receptor type 1-like [K04220]
  116943237: somatostatin receptor type 1-like [K04220]
  116946230: somatostatin receptor type 5-like [K04221]
  116951513: somatostatin receptor type 5-like [K04221]
  116940333: neuromedin-K receptor-like [K04224]
  116951045: substance-P receptor-like [K04224]
  116946239: urotensin-2 receptor-like [K04241]
  116955195: urotensin-2 receptor-like [K04241]
  116949566: urotensin-2 receptor-like [K04241]
  OXT (116940625): oxytocin-neurophysin 1 [K05242]
  116949375: isotocin receptor-like isoform X1 [K04226]
  116951231: arg8-vasotocin receptor-like [K04226]
  116942315: oxytocin receptor-like [K04227]
  116942321: vasopressin V2 receptor-like [K04228]
  116949433: oxytocin receptor-like [K04228]
  F2 (116945671): prothrombin [K01313; EC 3.4.21.5]
  PLG (116938034): plasminogen [K01315; EC 3.4.21.7]
  PLG (116938292): plasminogen-like [K01315; EC 3.4.21.7]
  116946930: trypsin-like [K01312; EC 3.4.21.4]
  116953417: trypsin-3-like [K01312; EC 3.4.21.4]
  116954243: trypsin-like [K01312; EC 3.4.21.4]
  116954252: trypsin-like [K01312; EC 3.4.21.4]
  116955430: trypsin-2-like [K01312; EC 3.4.21.4]
  116948756: trypsin-like [K01312; EC 3.4.21.4]
  116948757: trypsin-like [K01312; EC 3.4.21.4]
  116948758: trypsin-like [K01312; EC 3.4.21.4]
  116948759: trypsin-like [K01312; EC 3.4.21.4]
  116948764: trypsin-like [K01312; EC 3.4.21.4]
  116948765: trypsin-like [K01312; EC 3.4.21.4]
  116948825: trypsin-like [K01312; EC 3.4.21.4]
  116948826: trypsin-1-like [K01312; EC 3.4.21.4]
  116948827: trypsin-like [K01312; EC 3.4.21.4]
  103091700: trypsin [K01312; EC 3.4.21.4]
  103091791: trypsin [K01312; EC 3.4.21.4]
  TRYPA3 (103091695): trypsin [K01312; EC 3.4.21.4]
  116948967: trypsin-like [K01312; EC 3.4.21.4]
  116948968: trypsin-like [K01312; EC 3.4.21.4]
  116942717: trypsin-like isoform X1 [K01312; EC 3.4.21.4]
  116942812: trypsin-like [K01312; EC 3.4.21.4]
  116938368: trypsin-3-like [K01312; EC 3.4.21.4]
  116947364: P2Y purinoceptor 8-like [K03914]
  116939641: P2Y purinoceptor 8-like [K04234]
  116947897: proteinase-activated receptor 2-like [K04234]
  116950768: proteinase-activated receptor 2-like [K04234]
  116940923: uncharacterized protein LOC116940923 [K05269]
  116948722: uncharacterized protein LOC116948722 [K05269]
  116954000: prolactin-releasing peptide receptor-like [K04314]
  PRLHR (116940618): prolactin-releasing peptide receptor [K04314]
  116941411: prolactin-releasing peptide receptor-like [K04314]
  116948287: prolactin-releasing peptide receptor-like [K04314]
  116946252: melanin-concentrating hormone receptor 1-like [K04320]
  116949567: melanin-concentrating hormone receptor 1-like [K04320]
  116941379: melanin-concentrating hormone receptor 1-like [K05054]
  116956415: follitropin subunit beta-like [K05250]
  116958695: follitropin subunit beta-like [K05251]
  116953955: glycoprotein hormone alpha-2-like [K25483]
  103091845: glycoprotein hormone alpha-2 [K25483]
  GPHB5 (116953953): glycoprotein hormone beta-5 [K25484]
  116948436: glycoprotein hormone beta-5-like [K25484]
  103091684: lutropin-choriogonadotropic hormone receptor [K04249]
  103091775: thyrotropin receptor [K04249]
  116941685: thromboxane A2 receptor-like [K04258]
  PTGER3 (116951972): prostaglandin E2 receptor EP3 subtype [K04260]
  116947107: prostaglandin E2 receptor EP2 subtype-like [K04261]
  116948312: prostacyclin receptor-like [K04261]
  PTGER4 (116948829): prostaglandin E2 receptor EP4 subtype-like [K04261]
  116939436: prostaglandin E2 receptor EP2 subtype-like [K04263]
  PTGER2 (116943342): prostaglandin E2 receptor EP2 subtype-like [K04263]
  116951937: thromboxane A2 receptor-like [K04264]
  116939267: adenosine receptor A2b-like [K04266]
  116950317: adenosine receptor A2b-like [K04266]
  116948371: opsin-1-like [K04268]
  116940096: P2Y purinoceptor 3-like [K04269]
  116954156: 2-oxoglutarate receptor 1-like [K04270]
  116954169: P2Y purinoceptor 1-like [K04270]
  116954281: P2Y purinoceptor 1-like [K04270]
  116954440: P2Y purinoceptor 1-like [K04270]
  116949507: P2Y purinoceptor 1-like [K04270]
  116952499: P2Y purinoceptor 1-like [K04270]
  116952501: P2Y purinoceptor 1-like [K04270]
  116954412: P2Y purinoceptor 2-like [K04271]
  116954496: lysophosphatidic acid receptor 6-like [K04271]
  116952521: P2Y purinoceptor 4-like [K04271]
  116954409: P2Y purinoceptor 3-like [K04272]
  116952554: lysophosphatidic acid receptor 6-like [K04273]
  116954559: lysophosphatidic acid receptor 6-like [K04273]
  116948044: cysteinyl leukotriene receptor 2-like [K04273]
  116941444: free fatty acid receptor 3-like [K04273]
  116941450: platelet-activating factor receptor-like [K04273]
  116957176: lysophosphatidic acid receptor 6-like [K04273]
  116952456: lysophosphatidic acid receptor 6-like [K04273]
  116947363: P2Y purinoceptor 8-like [K08386]
  116947896: P2Y purinoceptor 8-like [K08386]
  CNR1 (116953424): cannabinoid receptor 1 [K04277]
  116941314: progonadoliberin-2-like isoform X1 [K05252]
  103091752: progonadoliberin-2 isoform X1 [K05252]
  GNRHR (103091762): gonadotropin-releasing hormone receptor [K04280]
  103091819: gonadotropin-releasing hormone receptor [K04280]
  103091739: gonadotropin-releasing hormone II receptor [K04280]
  116945895: thyrotropin-releasing hormone receptor-like [K04282]
  TRHR (116952182): thyrotropin-releasing hormone receptor [K04282]
  116943525: melatonin receptor type 1A-A-like [K04285]
  116942972: lysophosphatidic acid receptor 1-A-like [K04289]
  116943722: lysophosphatidic acid receptor 1-A-like [K04289]
  116937302: lysophosphatidic acid receptor 1-A-like [K04289]
  116937317: lysophosphatidic acid receptor 1-A-like isoform X1 [K04289]
  116958718: lysophosphatidic acid receptor 1-A-like [K04289]
  116937619: lysophosphatidic acid receptor 1-A-like [K04289]
  116937921: lysophosphatidic acid receptor 1-A-like [K04289]
  116951889: lysophosphatidic acid receptor 1-A-like isoform X1 [K04289]
  S1PR1 (116948811): sphingosine 1-phosphate receptor 1 [K04288]
  116951873: sphingosine 1-phosphate receptor 5-like [K04288]
  116938891: sphingosine 1-phosphate receptor 5-like [K04288]
  116938907: sphingosine 1-phosphate receptor 3-like [K04290]
  116943509: relaxin-3-like [K22000]
  116943826: relaxin-3-like [K22000]
  116951828: relaxin-3-like isoform X1 [K22000]
  RXFP1 (116942829): relaxin receptor 1 isoform X1 [K04306]
  116958352: relaxin receptor 1-like [K04306]
  116940048: relaxin-3 receptor 1-like [K08397]
  RXFP3 (116941976): relaxin-3 receptor 1 [K08397]
  116950703: relaxin-3 receptor 1-like [K08397]
  116954459: cysteinyl leukotriene receptor 1-like [K04322]
  116954460: cysteinyl leukotriene receptor 1-like [K04322]
  116954462: cysteinyl leukotriene receptor 1-like [K04322]
  116954463: cysteinyl leukotriene receptor 1-like [K04322]
  116954464: cysteinyl leukotriene receptor 1-like [K04322]
  116954600: cysteinyl leukotriene receptor 2-like [K04322]
  116949511: lysophosphatidic acid receptor 6-like [K04322]
  116951931: cysteinyl leukotriene receptor 1-like [K04322]
  116951986: cysteinyl leukotriene receptor 1-like [K04322]
  116945650: calcitonin-1-like [K12332]
  116956510: calcitonin gene-related peptide 2-like [K12332]
  116944467: calcitonin gene-related peptide 2-like [K12332]
  103091706: ADM isoform X1 [K12333]
  116948589: calcitonin gene-related peptide type 1 receptor-like [K04576]
  116943889: calcitonin gene-related peptide type 1 receptor-like [K04576]
  116944972: calcitonin gene-related peptide type 1 receptor-like [K04577]
  116953037: corticoliberin-like [K05256]
  116941573: corticoliberin-like [K05256]
  116942592: corticoliberin-like [K05256]
  116952760: urocortin-3-like [K05257]
  116949709: corticotropin-releasing factor receptor 2-like isoform X1 [K04579]
  116943861: corticotropin-releasing factor receptor 2-like isoform X1 [K04579]
  116937863: corticotropin-releasing factor receptor 2-like isoform X1 [K04579]
  103091771: glucagon-2 [K05259]
  GCG (103091795): glucagon-1 [K05259]
  116943949: glucagon-like [K05259]
  116946048: glucagon receptor-like [K04583]
  116951503: glucagon receptor-like isoform X1 [K04583]
  116943261: glucagon-like peptide 1 receptor [K04581]
  116946137: glucagon-like peptide 1 receptor isoform X1 [K04582]
  PTH1R (116954812): parathyroid hormone/parathyroid hormone-related peptide receptor isoform X1 [K04585]
  116948740: parathyroid hormone/parathyroid hormone-related peptide receptor-like [K04585]
  116943844: parathyroid hormone/parathyroid hormone-related peptide receptor-like isoform X1 [K04585]
  116941138: vasoactive intestinal polypeptide receptor 1-like [K04588]
  116941728: glucagon family neuropeptides-like isoform X1 [K05264]
  116942618: VIP peptides-like isoform X1 [K05264]
  116945199: VIP peptides-like isoform X1 [K05264]
  116948614: vasoactive intestinal polypeptide receptor-like [K04589]
  116949219: vasoactive intestinal polypeptide receptor 1-like isoform X1 [K04589]
  116953319: metabotropic glutamate receptor 5-like [K04603]
  116942374: metabotropic glutamate receptor 3-like [K04606]
  116949365: metabotropic glutamate receptor 3-like [K04606]
  116951105: LOW QUALITY PROTEIN: metabotropic glutamate receptor 2-like [K04606]
  116955616: metabotropic glutamate receptor 5-like [K04604]
  116949408: metabotropic glutamate receptor 8-like [K04609]
  GRM8 (116942421): metabotropic glutamate receptor 8-like isoform X1 [K04610]
  116951132: metabotropic glutamate receptor 8-like isoform X1 [K04610]
  GABBR2 (116954687): gamma-aminobutyric acid type B receptor subunit 2 [K04615]
  116941097: gamma-aminobutyric acid type B receptor subunit 2-like isoform X1 [K04615]
  116948019: gamma-aminobutyric acid type B receptor subunit 2-like isoform X1 [K04615]
  116954934: gamma-aminobutyric acid type B receptor subunit 1-like isoform X1 [K04615]
  116944955: gamma-aminobutyric acid type B receptor subunit 1-like isoform X1 [K04615]
  PAQR9 (116954594): membrane progestin receptor epsilon [K26170]
  GRIN1 (116957428): glutamate receptor ionotropic, NMDA 1 isoform X1 [K05208]
  116955187: glutamate receptor ionotropic, NMDA 2C-like [K05209]
  116946279: glutamate receptor ionotropic, NMDA 2C-like [K05210]
  116949578: glutamate receptor ionotropic, NMDA 2C-like isoform X1 [K05210]
  116951640: glutamate receptor ionotropic, NMDA 2B-like isoform X1 [K05210]
  116951983: LOW QUALITY PROTEIN: glutamate receptor ionotropic, NMDA 3A-like [K05213]
  GABRA2 (116953341): gamma-aminobutyric acid receptor subunit alpha-2 [K05175]
  116955690: gamma-aminobutyric acid receptor subunit alpha-6-like [K05175]
  116955782: LOW QUALITY PROTEIN: gamma-aminobutyric acid receptor subunit alpha-5-like [K05175]
  116943053: gamma-aminobutyric acid receptor subunit alpha-1-like isoform X1 [K05175]
  116943683: gamma-aminobutyric acid receptor subunit alpha-2-like isoform X1 [K05175]
  116943684: gamma-aminobutyric acid receptor subunit alpha-6-like [K05175]
  116958331: uncharacterized protein LOC116958331 [K05175]
  116943685: gamma-aminobutyric acid receptor subunit beta-1-like isoform X1 [K05181]
  116958332: gamma-aminobutyric acid receptor subunit beta-3-like [K05181]
  116955715: gamma-aminobutyric acid receptor subunit gamma-2-like isoform X1 [K05186]
  116943682: gamma-aminobutyric acid receptor subunit gamma-2-like [K05186]
  116940663: gamma-aminobutyric acid receptor subunit pi-like isoform X1 [K05189]
  116941233: gamma-aminobutyric acid receptor subunit pi-like isoform X1 [K05189]
  116955556: gamma-aminobutyric acid receptor subunit rho-2-like [K05190]
  116937925: gamma-aminobutyric acid receptor subunit rho-1-like [K05190]
  116941055: ly6/PLAUR domain-containing protein 6-like isoform X1 [K25367]
  116948635: ly6/PLAUR domain-containing protein 6-like [K25367]
  116938610: ly6/PLAUR domain-containing protein 6-like [K25367]
  116943850: uncharacterized protein LOC116943850 [K25369]
  CHRNA1 (116938514): acetylcholine receptor subunit alpha isoform X1 [K04803]
  CHRNA2 (116946626): neuronal acetylcholine receptor subunit alpha-2 isoform X1 [K04804]
  116945227: neuronal acetylcholine receptor subunit alpha-2-like [K04804]
  116940461: neuronal acetylcholine receptor subunit alpha-3-like [K04805]
  116951414: neuronal acetylcholine receptor subunit alpha-2-like isoform X1 [K04806]
  116940454: neuronal acetylcholine receptor subunit alpha-5-like [K04807]
  CHRNA7 (116940432): neuronal acetylcholine receptor subunit alpha-7-like isoform X1 [K04809]
  116942120: neuronal acetylcholine receptor subunit alpha-7-like [K04809]
  116945871: neuronal acetylcholine receptor subunit alpha-10-like isoform X1 [K04811]
  116943031: neuronal acetylcholine receptor subunit alpha-10-like [K04811]
  CHRNB1 (116952600): acetylcholine receptor subunit beta isoform X1 [K04812]
  116940468: neuronal acetylcholine receptor subunit beta-4-like isoform X1 [K04815]
  116940486: neuronal acetylcholine receptor subunit beta-4-like [K04815]
  CHRND (116944377): acetylcholine receptor subunit delta isoform X1 [K04816]
  116954513: acetylcholine receptor subunit gamma-like isoform X1 [K04818]
  116939228: P2X purinoceptor 4-like [K05216]
  116944327: P2X purinoceptor 3-like [K05216]
  116957483: P2X purinoceptor 4-like [K05218]
  116937928: P2X purinoceptor 4-like [K05218]
  116938822: P2X purinoceptor 4-like isoform X1 [K05218]
  116939245: P2X purinoceptor 5-like isoform X1 [K05219]
  116940805: P2X purinoceptor 5-like isoform X1 [K05219]
  116957757: P2X purinoceptor 5-like isoform X1 [K05219]
  116937492: glutamate receptor 2-like isoform X1 [K05198]
  116953367: glutamate receptor 4-like isoform X1 [K05200]
  116955148: glutamate receptor 4-like isoform X1 [K05200]
  116956006: glutamate receptor 4-like [K05200]
  116937868: LOW QUALITY PROTEIN: uncharacterized protein LOC116937868 [K05200]
  116942823: glutamate receptor 2-like isoform X1 [K05200]
  116941388: glutamate receptor ionotropic, kainate 2-like [K05201]
  GRIK2 (116952928): glutamate receptor ionotropic, kainate 2 isoform X1 [K05202]
  116953441: glutamate receptor ionotropic, kainate 2-like isoform X1 [K05202]
  116955637: glutamate receptor ionotropic, kainate 2-like isoform X1 [K05202]
  GRIK5 (116948215): glutamate receptor ionotropic, kainate 5 isoform X1 [K05205]
  116951086: glutamate receptor ionotropic, delta-1-like [K05206]
  116940164: glutamate receptor ionotropic, delta-1-like isoform X1 [K05207]
  116951004: glutamate receptor ionotropic, delta-2-like [K05207]
  116957524: glycine receptor subunit alpha-4-like [K05193]
  116957526: glycine receptor subunit alpha-1-like [K05193]
  116946054: glycine receptor subunit alpha-2-like [K05194]
  116942297: glycine receptor subunit alpha-2-like isoform X1 [K05194]
  116957528: glycine receptor subunit alphaZ1-like [K05194]
  116943585: glycine receptor subunit alpha-2-like isoform X1 [K05194]
  116939606: glycine receptor subunit alpha-2-like isoform X1 [K05195]
  116939741: glycine receptor subunit alphaZ1-like [K05195]
  116946031: glycine receptor subunit alpha-2-like [K05195]
  116955670: glycine receptor subunit alpha-2-like isoform X1 [K05195]
  116942295: glycine receptor subunit alpha-3-like [K05195]
  116957525: glycine receptor subunit alpha-3-like [K05195]
  116957527: glycine receptor subunit alpha-4-like [K05195]
  116957533: glycine receptor subunit alphaZ1-like isoform X1 [K05195]
  116957536: glycine receptor subunit alpha-2-like [K05195]
  116957538: glycine receptor subunit alpha-1-like isoform X1 [K05195]
  116957557: glycine receptor subunit alpha-2-like [K05195]
  GLRB (116942825): glycine receptor subunit beta [K05196]
  116937586: glycine receptor subunit beta-like [K05196]
  TSPO (116956134): translocator protein isoform X1 [K05770]
  116940944: thyroid hormone receptor beta-like [K05547]
  116943970: thyroid hormone receptor beta-like [K05547]
  116938798: thyroid hormone receptor beta-A-like [K05547]
  116954637: thyroid hormone receptor beta-like [K08362]
  116957259: somatotropin-like isoform X1 [K05439]
  PGRMC1 (116955656): membrane-associated progesterone receptor component 1 [K17278]
  116958342: membrane-associated progesterone receptor component 2-like isoform X1 [K17278]
  TMEM97 (116950133): sigma intracellular receptor 2 [K26171]

Compounds on the reference map, across all species
ATP; ADP; UDP; L-Glutamate; Glycine; L-Aspartate; UTP; beta-Alanine; Adenosine; Taurine; 4-Aminobutanoate; Histamine; Tryptamine; Progesterone; Tyramine; L-Cysteate; L-Noradrenaline; Prostaglandin E2; Prostaglandin F2alpha; 1-Acyl-sn-glycerol 3-phosphate; Prostaglandin D2; Cortisol; Serotonin; L-Adrenaline; Sphinganine 1-phosphate; Prostaglandin I2; Morphine; Melatonin; Thyroxine; Acetylcholine; Leukotriene B4; Leukotriene C4; Thromboxane A2; Triiodothyronine; Dopamine; Octopamine; 2-Acetyl-1-alkyl-sn-glycero-3-phosphocholine; Porphyrin; Leukotriene D4; Leukotriene E4; Sphingosine 1-phosphate; Lipoxin A4; Calcitonin; Anandamide; N-Acetylaspartylglutamate; N-Arachidonyldopamine; N-Oleoyldopamine; 2-Arachidonoylglycerol; Endomorphin-1; Endomorphin-2; Bombesin; L-Homocysteic acid; Palmitoylethanolamide

The pathway described above: Neuroactive ligand-receptor interaction - Petromyzon marinus (sea lamprey)
KEGG pathway pmrn04080
Class: Environmental Information Processing > Signaling molecules and interaction
